Organism: Baekduia soli BR7-21, genome GCF_007970665.1 (Actinomycetota); 5 of 8 orthologous groups of one pathway present.

- CysN, Sulfate adenylyltransferase large subunit (COG2895; EC 2.7.7.4): FSW04_RS01055 (WP_146915350.1, 408 aa)
- CysH, Phosphoadenylyl sulfate (PAPS) reductase (COG0175; EC 1.8.4.8): FSW04_RS01040 (WP_187369134.1, 205 aa), FSW04_RS01050 (WP_146915348.1, 303 aa)
- CysI, Sulfite reductase beta subunit (hemoprotein) (COG0155; EC 1.8.1.2): FSW04_RS01035 (WP_146915344.1, 605 aa), FSW04_RS05180 (WP_187369262.1, 342 aa), FSW04_RS12215 (WP_146919589.1, 528 aa)
- CysE, Serine acetyltransferase (COG1045; EC 2.3.1.30): FSW04_RS26705 (WP_228430841.1, 164 aa), FSW04_RS26710 (WP_228430845.1, 86 aa)
- CysK, Cysteine synthase (COG0031; EC 2.5.1.47): FSW04_RS02795 (WP_146916020.1, 465 aa), FSW04_RS15550 (WP_146920841.1, 309 aa), FSW04_RS21915 (WP_146922323.1, 324 aa), FSW04_RS24525 (WP_146923061.1, 371 aa)
Not found in this genome: MET3 (COG2046), CysC (COG0529), CysJ (COG0369)

Pathway or system: Cysteine biosynthesis.
